Pyrimidine metabolism in Exiguobacterium sp. (strain ATCC BAA-1283 / AT1b)
Subsystem of Path2Models BMID000000141857, a genome-scale metabolic model of Exiguobacterium sp. (strain ATCC BAA-1283 / AT1b). It holds 73 reactions and 87 genes.
The model assigns no subsystems; reactions are grouped by the KEGG pathway of their KEGG reaction, so a group may be only a fragment of its pathway. Arrows are two-way because the pipeline did not curate directions.

1. ATP:UMP phosphotransferase (MNXR56029_i), EC 2.7.4.14, 2.7.4.22, 2.7.4.25, 2.7.4.4
   UDP + ADP <-> ATP + UMP(2-)  (intracellular)
   Genes: EAT1b_0166 or EAT1b_2944 or EAT1b_2985 or MetaCyc_GI4R_3083_MONOMER or MetaCyc_GI4R_166_MONOMER or MetaCyc_GI4R_3042_MONOMER
   KEGG R00158

2. UMP:diphosphate phospho-alpha-D-ribosyltransferase (MNXR56037_i), EC 2.4.2.9
   uracil + 5-phosphoribosyl diphosphate <-> diphosphate(3-) + UMP(2-)  (intracellular)
   Genes: EAT1b_1318 or EAT1b_2850 or MetaCyc_GI4R_1324_MONOMER or MetaCyc_GI4R_2948_MONOMER
   KEGG R00966

3. Orotidine-5'-phosphate:diphosphate phospho-alpha-D-ribosyl-transferase (MNXR55810_i), EC 2.4.2.10
   orotate + 5-phosphoribosyl diphosphate <-> diphosphate(3-) + orotidine 5'-phosphate(3-)  (intracellular)
   Genes: EAT1b_2859 or MetaCyc_GI4R_2957_MONOMER
   KEGG R01870

4. orotidine-5'-phosphate carboxy-lyase (UMP-forming) (MNXR3967_i), EC 4.1.1.23
   H(+) + orotidine 5'-phosphate(3-) <-> CO(2) + UMP(2-)  (intracellular)
   Genes: EAT1b_2858 or MetaCyc_GI4R_2956_MONOMER
   KEGG R00965

5. ATP:uridine 5'-phosphotransferase (MNXR5306_i), EC 2.7.1.48
   H(+) + ADP + UMP(2-) <-> uridine + ATP  (intracellular)
   Genes: EAT1b_2082 or EAT1b_2342 or EAT1b_2728 or MetaCyc_GI4R_2144_MONOMER or MetaCyc_GI4R_2421_MONOMER or MetaCyc_GI4R_2826_MONOMER
   KEGG R00964

6. UTP:uridine 5'-phosphotransferase (MNXR59210_i), EC 2.7.1.48
   2 H(+) + UDP + UMP(2-) <-> UTP (3-) + uridine  (intracellular)
   Genes: EAT1b_2082 or EAT1b_2342 or EAT1b_2728
   KEGG R00967

7. GTP:uridine 5'-phosphotransferase (MNXR56043_i), EC 2.7.1.48
   H(+) + uridine + GTP <-> H(+) + GDP(2-) + UMP(2-)  (intracellular)
   Genes: EAT1b_2082 or EAT1b_2342 or EAT1b_2728 or MetaCyc_GI4R_2144_MONOMER or MetaCyc_GI4R_2421_MONOMER or MetaCyc_GI4R_2826_MONOMER
   KEGG R00968

8. GTP:cytidine 5'-phosphotransferase (MNXR55181_i), EC 2.7.1.-, 2.7.1.48
   H(+) + cytidine + GTP <-> H(+) + GDP(2-) + CMP  (intracellular)
   Genes: EAT1b_2082 or EAT1b_2342 or EAT1b_2728
   KEGG R00517

9. ITP:uridine 5'-phosphotransferase (MNXR56044_i), EC 2.7.1.48
   2 H(+) + UMP(2-) + IDP <-> uridine + ITP(3-)  (intracellular)
   Genes: EAT1b_2082 or EAT1b_2342 or EAT1b_2728
   KEGG R00970

10. ITP:cytidine 5'-phosphotransferase (MNXR59209_i), EC 2.7.1.48
   2 H(+) + CMP + IDP <-> cytidine + ITP(3-)  (intracellular)
   Genes: EAT1b_2082 or EAT1b_2342 or EAT1b_2728
   KEGG R00962

11. ATP:cytidine 5'-phosphotransferase (MNXR1376_i), EC 2.7.1.-, 2.7.1.48, 2.7.1.76
   H(+) + CMP + ADP <-> ATP + cytidine  (intracellular)
   Genes: EAT1b_2082 or EAT1b_2342 or EAT1b_2728
   KEGG R00513

12. UTP:cytidine 5'-phosphotransferase (MNXR59163_i), EC 2.7.1.48
   2 H(+) + UDP + CMP <-> UTP (3-) + cytidine  (intracellular)
   Genes: EAT1b_2082 or EAT1b_2342 or EAT1b_2728
   KEGG R00516

13. dATP:cytidine 5'-phosphotransferase (MNXR59265_i), EC 2.7.1.48
   H(+) + CMP + dADP <-> dATP + cytidine  (intracellular)
   Genes: EAT1b_2082 or EAT1b_2342 or EAT1b_2728
   KEGG R01548

14. dGTP:cytidine 5'-phosphotransferase (MNXR59318_i), EC 2.7.1.48
   2 H(+) + CMP + dGDP <-> cytidine + dGTP(3-)  (intracellular)
   Genes: EAT1b_2082 or EAT1b_2342 or EAT1b_2728
   KEGG R02091

15. dTTP:cytidine 5'-phosphotransferase (MNXR59319_i), EC 2.7.1.48
   2 H(+) + dTDP + CMP <-> cytidine + dTTP(3-)  (intracellular)
   Genes: EAT1b_2082 or EAT1b_2342 or EAT1b_2728
   KEGG R02096

16. dCTP:cytidine 5'-phosphotransferase (MNXR59359_i), EC 2.7.1.48
   2 H(+) + CMP + dCDP <-> cytidine + dCTP(3-)  (intracellular)
   Genes: EAT1b_2082 or EAT1b_2342 or EAT1b_2728
   KEGG R02371

17. dUTP:cytidine 5'-phosphotransferase (MNXR59360_i), EC 2.7.1.48
   2 H(+) + CMP + dUDP <-> cytidine + dUTP(3-)  (intracellular)
   Genes: EAT1b_2082 or EAT1b_2342 or EAT1b_2728
   KEGG R02372

18. Cytidine aminohydrolase (MNXR1374_i), EC 3.5.4.5
   H(+) + H2O + cytidine <-> NH4(+) + uridine  (intracellular)
   Genes: EAT1b_1231 or EAT1b_2389 or MetaCyc_GI4R_1237_MONOMER or MetaCyc_GI4R_2468_MONOMER
   KEGG R01878

19. UTP:ammonia ligase (ADP-forming) (MNXR1317_i), EC 6.3.4.2
   2 H(+) + CTP(3-) + ADP + phosphate <-> UTP (3-) + NH4(+) + ATP  (intracellular)
   Genes: EAT1b_1357
   KEGG R00571

20. dCMP aminohydrolase (MNXR1461_i), EC 3.5.4.12, 3.5.4.14
   H(+) + H2O + dCMP(2-) <-> NH4(+) + dUMP  (intracellular)
   Genes: EAT1b_0078 or MetaCyc_GI4R_78_MONOMER or MetaCyc_GI4R_1755_MONOMER
   KEGG R01663

21. ATP:dUMP phosphotransferase (MNXR56041_i), EC 2.7.4.14, 2.7.4.22, 2.7.4.25, 2.7.4.4, 2.7.4.9, 2.7.4.-
   dUDP + ADP <-> dUMP + ATP  (intracellular)
   Genes: EAT1b_1706
   KEGG R02098

22. ATP:deoxyuridine 5'-phosphotransferase (MNXR1812_i), EC 2.7.1.21, 2.7.1.76
   H(+) + dUMP + ADP <-> ATP + 2'-deoxyuridine  (intracellular)
   Genes: EAT1b_1339 or MetaCyc_GI4R_1345_MONOMER
   KEGG R02099

23. Deoxycytidine aminohydrolase (MNXR1478_i), EC 3.5.4.14, 3.5.4.5
   H(+) + H2O + 2'-deoxycytidine <-> NH4(+) + 2'-deoxyuridine  (intracellular)
   Genes: EAT1b_1231 or EAT1b_2389
   KEGG R02485

24. deoxyuridine:orthophosphate 2-deoxy-D-ribosyltransferase (MNXR1813_i), EC 2.4.2.1, 2.4.2.2, 2.4.2.23, 2.4.2.4
   2'-deoxyuridine + phosphate <-> uracil + 2-deoxy-alpha-D-ribose 1-phosphate(2-)  (intracellular)
   Genes: EAT1b_0450 or EAT1b_2336 or MetaCyc_GI4R_451_MONOMER
   KEGG R02484

25. thymidine:phosphate deoxy-alpha-D-ribosyltransferase (MNXR5093_i), EC 2.4.2.2, 2.4.2.4
   thymidine + phosphate <-> thymine + 2-deoxy-alpha-D-ribose 1-phosphate(2-)  (intracellular)
   Genes: MetaCyc_GI4R_451_MONOMER
   KEGG R01570

26. Uridine:phosphate alpha-D-ribosyltransferase (MNXR4548_i), EC 2.4.2.2, 2.4.2.3
   uridine + phosphate <-> uracil + alpha-D-ribose 1-phosphate(2-)  (intracellular)
   Genes: MetaCyc_GI4R_451_MONOMER
   KEGG R01876

27. Cytidine:orthophosphate alpha-D-ribosyltransferase (MNXR4547_i), EC 2.4.2.2
   cytidine + phosphate <-> alpha-D-ribose 1-phosphate(2-) + cytosine  (intracellular)
   Genes: EAT1b_0449
   KEGG R02296

28. Cytidine ribohydrolase (MNXR57736_i), EC 3.2.2.1, 3.2.2.3, 3.2.2.8
   H2O + cytidine <-> beta-D-ribose + cytosine  (intracellular)
   Genes: EAT1b_0449
   KEGG R02137

29. Cytosine aminohydrolase (MNXR1306_i), EC 3.5.4.1
   H(+) + H2O + cytosine <-> NH4(+) + uracil  (intracellular)
   KEGG R00974

30. dCTP aminohydrolase (MNXR1475_i), EC 3.5.4.13, 3.5.4.14
   H(+) + H2O + dCTP(3-) <-> NH4(+) + dUTP(3-)  (intracellular)
   KEGG R02325

31. dUTP:uridine 5'-phosphotransferase (MNXR59355_i), EC 2.7.1.48
   2 H(+) + dUDP + UMP(2-) <-> uridine + dUTP(3-)  (intracellular)
   Genes: EAT1b_2082 or EAT1b_2342 or EAT1b_2728
   KEGG R02332

32. 2'-Deoxyuridine 5'-triphosphate:oxydized-thioredoxin 2'-oxidoreductase (MNXR4651_i), EC 1.17.4.2
   thioredoxin disulfide + H2O + dUTP(3-) <-> UTP (3-) + thioredoxin  (intracellular)
   Genes: EAT1b_0112
   KEGG R02023

33. 2'-Deoxyuridine 5'-diphosphate:oxidized-thioredoxin 2'-oxidoreductase (MNXR55892_i), EC 1.17.4.1
   thioredoxin + UDP <-> thioredoxin disulfide + H2O + dUDP  (intracellular)
   Genes: EAT1b_0756 or EAT1b_0758 or MetaCyc_GI4R_760_MONOMER or MetaCyc_GI4R_762_MONOMER
   KEGG R02018

34. ATP:dUDP phosphotransferase (MNXR55763_i), EC 2.7.4.6
   H(+) + ATP + dUDP <-> dUTP(3-) + ADP  (intracellular)
   Genes: EAT1b_2996
   KEGG R02331

35. dUTP nucleotidohydrolase (MNXR1816_i), EC 3.6.1.19, 3.6.1.23
   H2O + dUTP(3-) <-> H(+) + diphosphate(3-) + dUMP  (intracellular)
   Genes: EAT1b_2634 or MetaCyc_GI4R_648_MONOMER
   KEGG R02100

36. 5,10-Methylenetetrahydrofolate:dUMP C-methyltransferase (MNXR5095_i), EC 2.1.1.45
   (6R)-5,10-methylenetetrahydrofolate + dUMP <-> dTMP + dihydrofolate(2-)  (intracellular)
   Genes: EAT1b_0141 or MetaCyc_GI4R_141_MONOMER
   KEGG R02101

37. ATP:dTMP phosphotransferase (MNXR55303_i), EC 2.7.4.12, 2.7.4.9
   dTDP + ADP <-> dTMP + ATP  (intracellular)
   Genes: EAT1b_1706 or MetaCyc_GI4R_1730_MONOMER
   KEGG R02094

38. ATP:thymidine 5'-phosphotransferase (MNXR5091_i), EC 2.7.1.21
   H(+) + dTMP + ADP <-> ATP + thymidine  (intracellular)
   Genes: EAT1b_1339 or MetaCyc_GI4R_1345_MONOMER
   KEGG R01567

39. UTP:RNA uridylyltransferase (MNXR59158_i), EC 2.7.7.48, 2.7.7.52, 2.7.7.6
   diphosphate(3-) + A 3'-phosphopolynucleotide <-> UTP (3-) + A 3'-phosphopolynucleotide  (intracellular)
   Genes: EAT1b_1358 or EAT1b_1606 or EAT1b_1640 or EAT1b_1641 or EAT1b_2864
   KEGG R00443

40. polyribonucleotide:phosphate uridylyltransferase (MNXR59153_i), EC 2.7.7.8
   UDP + A 3'-phosphopolynucleotide <-> A 3'-phosphopolynucleotide + phosphate  (intracellular)
   Genes: EAT1b_2961
   KEGG R00438

41. CTP:RNA cytidylyltransferase (DNA-directed) (MNXR59157_i), EC 2.7.7.48, 2.7.7.6
   A 3'-phosphopolynucleotide + CTP(3-) <-> diphosphate(3-) + A 3'-phosphopolynucleotide  (intracellular)
   Genes: EAT1b_1358 or EAT1b_1606 or EAT1b_1640 or EAT1b_1641 or EAT1b_2864
   KEGG R00442

42. polyribonucleotide:phosphate cytidylyltransferase (MNXR59155_i), EC 2.7.7.8
   CDP + A 3'-phosphopolynucleotide <-> A 3'-phosphopolynucleotide + phosphate  (intracellular)
   Genes: EAT1b_2961
   KEGG R00440

43. Deoxycytidine triphosphate:DNA deoxynucleotidyltransferase (DNA-directed) (MNXR14584_i), EC 2.7.7.7
   diphosphate(3-) + DNA <-> dCTP(3-) + DNA  (intracellular)
   Genes: EAT1b_0009 or EAT1b_0356 or EAT1b_0627 or EAT1b_0662 or EAT1b_0674 or EAT1b_1704 or EAT1b_1711 or EAT1b_1729 or EAT1b_2951
   KEGG R00377

44. dCTP:uridine 5'-phosphotransferase (MNXR59354_i), EC 2.7.1.48
   2 H(+) + dCDP + UMP(2-) <-> uridine + dCTP(3-)  (intracellular)
   Genes: EAT1b_2082 or EAT1b_2342 or EAT1b_2728
   KEGG R02327

45. 2'-Deoxyuridine 5'-triphosphate:oxydized-thioredoxin 2'-oxidoreductase (MNXR4649_i), EC 1.17.4.2
   thioredoxin + CTP(3-) <-> thioredoxin disulfide + H2O + dCTP(3-)  (intracellular)
   Genes: EAT1b_0112
   KEGG R02022

46. ATP:dCDP phosphotransferase (MNXR55764_i), EC 2.7.4.6
   H(+) + ATP + dCDP <-> dCTP(3-) + ADP  (intracellular)
   Genes: EAT1b_2996 or MetaCyc_GI4R_3094_MONOMER
   KEGG R02326

47. NADPH:oxidized-thioredoxin oxidoreductase (MNXR5117_i), EC 1.6.4.5, 1.8.1.9
   H(+) + thioredoxin disulfide + NADPH <-> thioredoxin + NADP(+)  (intracellular)
   Genes: EAT1b_0771 or EAT1b_0876 or EAT1b_2304 or EAT1b_2981 or MetaCyc_GI4R_882_MONOMER
   KEGG R02016

48. 2'-Deoxycytidine diphosphate:oxidized-thioredoxin 2'-oxidoreductase (MNXR55890_i), EC 1.17.4.1
   thioredoxin + CDP <-> thioredoxin disulfide + H2O + dCDP  (intracellular)
   Genes: EAT1b_0756 or EAT1b_0758
   KEGG R02024

49. ATP:dCMP phosphotransferase (MNXR55188_i), EC 2.7.4.14, 2.7.4.25, 2.7.4.-
   dCDP + ADP <-> dCMP(2-) + ATP  (intracellular)
   Genes: EAT1b_2985 or MetaCyc_GI4R_3083_MONOMER
   KEGG R01665

50. ATP:deoxycitidine 5'-phosphotransferase (MNXR1459_i), EC 2.7.1.145, 2.7.1.21, 2.7.1.74, 2.7.1.76
   H(+) + dCMP(2-) + ADP <-> ATP + 2'-deoxycytidine  (intracellular)
   Genes: EAT1b_1714
   KEGG R01666

51. dCDP nucleotidohydrolase (MNXR55753_i), EC 3.6.1.12, 3.6.1.15, 3.6.1.19, 3.6.1.6, 3.6.1.9
   H2O + dCDP <-> H(+) + dCMP(2-) + phosphate  (intracellular)
   Genes: EAT1b_2985
   KEGG R01667

52. dATP:uridine 5'-phosphotransferase (MNXR59266_i), EC 2.7.1.48
   H(+) + dADP + UMP(2-) <-> dATP + uridine  (intracellular)
   Genes: EAT1b_2082 or EAT1b_2342 or EAT1b_2728
   KEGG R01549

53. dGTP:uridine 5'-phosphotransferase (MNXR59295_i), EC 2.7.1.48
   2 H(+) + dGDP + UMP(2-) <-> uridine + dGTP(3-)  (intracellular)
   Genes: EAT1b_2082 or EAT1b_2342 or EAT1b_2728
   KEGG R01880

54. dTTP:uridine 5'-phosphotransferase (MNXR59320_i), EC 2.7.1.48
   2 H(+) + dTDP + UMP(2-) <-> uridine + dTTP(3-)  (intracellular)
   Genes: EAT1b_2082 or EAT1b_2342 or EAT1b_2728
   KEGG R02097

55. deoxythymidine triphosphate:DNA deoxynucleotidyltransferase (DNA-directed) (MNXR14585_i), EC 2.7.7.7
   diphosphate(3-) + DNA <-> dTTP(3-) + DNA  (intracellular)
   Genes: EAT1b_0009 or EAT1b_0356 or EAT1b_0627 or EAT1b_0662 or EAT1b_0674 or EAT1b_1704 or EAT1b_1711 or EAT1b_1729 or EAT1b_2951
   KEGG R00378

56. ATP:dTDP phosphotransferase (MNXR55761_i), EC 2.7.4.6
   H(+) + dTDP + ATP <-> dTTP(3-) + ADP  (intracellular)
   Genes: EAT1b_2996 or MetaCyc_GI4R_3094_MONOMER
   KEGG R02093

57. Uridine triphosphate pyrophosphohydrolase (MNXR3903_i), EC 3.1.3.31, 3.1.4.1, 3.6.1.19, 3.6.1.23, 3.6.1.8, 3.6.1.9
   H(+) + diphosphate(3-) + UMP(2-) <-> UTP (3-) + H2O  (intracellular)
   Genes: EAT1b_2634
   KEGG R00662

58. ATP:UDP phosphotransferase (MNXR55759_i), EC 2.7.4.6
   H(+) + UDP + ATP <-> UTP (3-) + ADP  (intracellular)
   Genes: EAT1b_2996 or MetaCyc_GI4R_3094_MONOMER
   KEGG R00156

59. UTP:L-glutamine amido-ligase (ADP-forming) (MNXR32700_i), EC 6.3.4.2
   2 H(+) + CTP(3-) + ADP + L-glutamate + phosphate <-> UTP (3-) + H2O + ATP + L-glutamine zwitterion  (intracellular)
   Genes: EAT1b_1357 or MetaCyc_GI4R_1363_MONOMER
   KEGG R00573

60. hydrogen-carbonate:L-glutamine amido-ligase (ADP-forming, carbamate-phosphorylating) (MNXR33037_i), EC 6.3.5.5
   H2O + 2 ATP + L-glutamine zwitterion + bicarbonate <-> 2 H(+) + carbamoyl phosphate(2-) + 2 ADP + L-glutamate + phosphate  (intracellular)
   Genes: EAT1b_2068 or EAT1b_2069 or EAT1b_2854 or EAT1b_2855 or MetaCyc_GI4R_1195_MONOMER or MetaCyc_GI4R_2118_MONOMER or MetaCyc_GI4R_2952_MONOMER or MetaCyc_GI4R_2953_MONOMER or MetaCyc_GI4R_2117_MONOMER
   KEGG R00575

61. carbamoyl-phosphate:L-aspartate carbamoyltransferase (MNXR856_i), EC 2.1.3.2
   H(+) + N-carbamoyl-L-aspartate(2-) + phosphate <-> carbamoyl phosphate(2-) + L-aspartate(1-)  (intracellular)
   Genes: EAT1b_2852 or MetaCyc_GI4R_2950_MONOMER
   KEGG R01397

62. UTP phosphohydrolase (MNXR55756_i), EC 3.1.3.31, 3.1.3.8, 3.6.1.15, 3.6.1.28, 3.6.1.3, 3.6.1.39, 3.6.1.5, 3.6.1.6, 3.6.1.9, 3.6.3.44, 3.6.4.1, 3.6.4.12, 3.6.4.13, 3.6.4.2, 3.6.4.8, 3.6.4.9
   H(+) + H(+) + UDP + phosphate <-> UTP (3-) + H2O  (intracellular)
   Genes: MetaCyc_GI4R_749_MONOMER or MetaCyc_GI4R_2730_MONOMER
   KEGG R00159

63. UDP phosphohydrolase (MNXR55754_i), EC 3.1.3.31, 3.6.1.15, 3.6.1.22, 3.6.1.42, 3.6.1.5, 3.6.1.6, 3.6.1.9, 3.6.4.9
   UDP + H2O <-> H(+) + UMP(2-) + phosphate  (intracellular)
   KEGG R00155

64. (S)-dihydroorotate:fumarate oxidoreductase (MNXR9364_i), EC 1.3.98.1
   orotate + succinate(2-) <-> (S)-dihydroorotate + fumarate(2-)  (intracellular)
   Genes: EAT1b_2857 or MetaCyc_GI4R_2955_MONOMER
   KEGG R01867

65. (S)-dihydroorotate amidohydrolase (MNXR1576_i), EC 3.5.2.3
   H2O + (S)-dihydroorotate <-> H(+) + N-carbamoyl-L-aspartate(2-)  (intracellular)
   Genes: EAT1b_2853 or MetaCyc_GI4R_2951_MONOMER
   KEGG R01993

66. (S)-dihydroorotate:quinone oxidoreductase (MNXR59294_i), EC 1.3.5.2
   orotate + a quinol <-> a quinone + (S)-dihydroorotate  (intracellular)
   Genes: EAT1b_2857
   KEGG R01868

67. (S)-dihydroorotate:NAD+ oxidoreductase (MNXR5700_i), EC 1.3.1.14, 1.3.3.2, 1.3.99.11
   H(+) + NADH(2-) + orotate <-> (S)-dihydroorotate + NAD(+)  (intracellular)
   Genes: EAT1b_2857 or MetaCyc_GI4R_2955_MONOMER
   KEGG R01869

68. 2',3'-Cyclic UMP 3'-nucleotidohydrolase (MNXR34_i), EC 3.1.4.16
   H2O + 2',3'-cyclic UMP <-> H(+) + 3'-UMP  (intracellular)
   Genes: EAT1b_0825
   KEGG R03538

69. 2',3'-Cyclic CMP 3'-nucleotidohydrolase (MNXR35_i), EC 3.1.4.16
   H2O + 2',3'-cyclic CMP <-> H(+) + 3'-CMP  (intracellular)
   Genes: EAT1b_0825
   KEGG R03929

70. ATP:CDP phosphotransferase (MNXR55760_i), EC 2.7.4.3, 2.7.4.6
   H(+) + CDP + ATP <-> CTP(3-) + ADP  (intracellular)
   Genes: EAT1b_2996 or MetaCyc_GI4R_3094_MONOMER
   KEGG R00570

71. CTP phosphohydrolase (MNXR55788_i), EC 3.1.3.2, 3.1.3.8, 3.1.4.16, 3.1.4.37, 3.6.1.15, 3.6.1.28, 3.6.1.3, 3.6.1.5, 3.6.1.6, 3.6.1.9, 3.6.3.44, 3.6.4.1, 3.6.4.12, 3.6.4.13, 3.6.4.2, 3.6.4.8, 3.6.4.9
   H2O + CTP(3-) <-> H(+) + CDP + phosphate  (intracellular)
   Genes: MetaCyc_GI4R_749_MONOMER or MetaCyc_GI4R_2730_MONOMER
   KEGG R00569

72. ATP:CMP phosphotransferase (MNXR55182_i), EC 2.7.4.14, 2.7.4.25, 2.7.4.3
   CDP + ADP <-> ATP + CMP  (intracellular)
   Genes: EAT1b_2985 or MetaCyc_GI4R_3083_MONOMER
   KEGG R00512

73. CDP phosphohydrolase (MNXR59079_i), EC 3.1.3.2, 3.1.3.31, 3.1.4.16, 3.1.4.37, 3.6.1.15, 3.6.1.5, 3.6.1.6, 3.6.1.9, 3.6.4.9
   H2O + CDP <-> H(+) + CMP + phosphate  (intracellular)
   KEGG R00514